# Photosynthesis > photophosphorylation > photosystem I > PS-I complex > component PsaO

Organism: Solanum lycopersicum
Source: MapMan bin assignment (MapMan store resource 539)

Genes assigned to this bin (1):
- LOC101254806 (photosystem I subunit O)

Identifier: 1.1.4.2.15
Parent bin: Photosynthesis > photophosphorylation > photosystem I > PS-I complex
